Organism: Candidatus Fermentimicrarchaeum limneticum, genome GCA_013426015.1 (Other_Archaea); 9 of 16 orthologous groups of one pathway present.

- RpoA, DNA-directed RNA polymerase, alpha subunit/40 kD subunit (COG0202): Sv326_0849 (QLJ53024.1, 195 aa)
- RpoB, DNA-directed RNA polymerase, beta subunit/140 kD subunit (COG0085): Sv326_0812 (QLJ52987.1, 608 aa), Sv326_0813 (QLJ52988.1, 487 aa)
- RpoC, DNA-directed RNA polymerase, beta' subunit/160 kD subunit (COG0086): Sv326_0810 (QLJ52985.1, 332 aa), Sv326_0811 (QLJ52986.1, 849 aa)
- RpoF, DNA-directed RNA polymerase, subunit F (COG1460): Sv326_1182 (QLJ53357.1, 112 aa)
- RpoZ, DNA-directed RNA polymerase, subunit K/omega (COG1758): Sv326_0974 (QLJ53149.1, 59 aa)
- RPB5, DNA-directed RNA polymerase, subunit H, RpoH/RPB5 (COG2012): Sv326_0814 (QLJ52989.1, 78 aa)
- RPB7, DNA-directed RNA polymerase, subunit E'/Rpb7 (COG1095): Sv326_0153 (QLJ52328.1, 185 aa)
- RPB11, DNA-directed RNA polymerase, subunit L/RPAC2 (COG1761): Sv326_0920 (QLJ53095.1, 89 aa)
- RPC10, DNA-directed RNA polymerase, subunit RPC12/RpoP, contains C4-type Zn-finger (COG1996): Sv326_0115 (QLJ52290.1, 43 aa)
Not found in this genome: RpoD (COG0568), RpoE (COG1595), RpoE (COG3343), RpoEps (COG5503), RpoN (COG1508), FliA (COG1191), RPB9 (COG1594)

Pathway or system: RNA polymerase.
